Cofactor and Prosthetic Group Biosynthesis in Carnobacterium gallinarum DSM 4847 MT44
Subsystem of EMBL GEMs Carnobacterium gallinarum DSM 4847 MT44, a genome-scale metabolic model of Carnobacterium gallinarum DSM 4847 MT44. It holds 93 reactions and 71 genes.
The model file names no subsystems; reactions are grouped by the subsystem or pathway that their identifiers have in BiGG, VMH, KEGG or MetaCyc, so a group may be only a fragment of its pathway.

1. Acyl-carrier protein synthase (ACPS1), EC 2.7.8.7
   Apoprotein + CoA -> Acyl carrier protein + H+ + Adenosine 3',5'-bisphosphate  (cytosol)
   Genes: WP_034560615.1

2. 4-aminobenzoate synthase (ADCL), EC 4.1.3.38
   4-amino-4-deoxychorismate -> 4-Aminobenzoate + H+ + Pyruvate  (cytosol)
   Genes: WP_034558491.1

3. Dihydropteroate synthase (DHPS2), EC 2.5.1.15
   4-Aminobenzoate + 6-hydroxymethyl-dihydropterin pyrophosphate -> Dihydropteroate + Diphosphate  (cytosol)
   Genes: WP_034561738.1

4. Dihydrofolate synthase (DHFS), EC 6.3.2.17
   ATP + Dihydropteroate + L-Glutamate -> ADP + 7,8-Dihydrofolate + H+ + Phosphate  (cytosol)
   Genes: WP_034558609.1 or WP_034561738.1

5. Dihydrofolate reductase (DHFR), EC 1.5.1.3
   7,8-Dihydrofolate + H+ + NADPH <-> NADP+ + 5,6,7,8-Tetrahydrofolate  (cytosol)
   Genes: WP_034559709.1 or WP_034562017.1

6. 1-deoxy-D-xylulose 5-phosphate synthase (DXPS), EC 2.2.1.7
   Glyceraldehyde 3-phosphate + H+ + Pyruvate -> CO2 + 1-deoxy-D-xylulose 5-phosphate  (cytosol)

7. 1-deoxy-D-xylulose reductoisomerase (DXPRIi), EC 1.1.1.267
   1-deoxy-D-xylulose 5-phosphate + H+ + NADPH -> 2-C-methyl-D-erythritol 4-phosphate + NADP+  (cytosol)
   Genes: WP_034565417.1

8. 2-C-methyl-D-erythritol 4-phosphate cytidylyltransferase (MEPCT), EC 2.7.7.60
   2-C-methyl-D-erythritol 4-phosphate + CTP + H+ -> 4-(cytidine 5'-diphospho)-2-C-methyl-D-erythritol + Diphosphate  (cytosol)
   Genes: WP_034562329.1

9. 4-(cytidine 5'-diphospho)-2-C-methyl-D-erythritol kinase (CDPMEK), EC 2.7.1.148
   4-(cytidine 5'-diphospho)-2-C-methyl-D-erythritol + ATP -> 2-phospho-4-(cytidine 5'-diphospho)-2-C-methyl-D-erythritol + ADP + H+  (cytosol)
   Genes: WP_034561130.1

10. 2-C-methyl-D-erythritol 2,4-cyclodiphosphate synthase (MECDPS), EC 4.6.1.12
   2-phospho-4-(cytidine 5'-diphospho)-2-C-methyl-D-erythritol -> 2-C-methyl-D-erythritol 2,4-cyclodiphosphate + CMP  (cytosol)
   Genes: WP_034562330.1

11. S-adenosylmethione:2-demthylmenaquinole methyltransferase (menaquinone 8) (AMMQLT8), EC 2.1.1.163
   2-Demethylmenaquinol 8 + S-Adenosyl-L-methionine -> S-Adenosyl-L-homocysteine + H+ + Menaquinol 8  (cytosol)

12. Aspartate 1-decarboxylase (ASP1DC), EC 4.1.1.15
   L-Aspartate + H+ -> Beta-Alanine + CO2  (cytosol)
   Genes: WP_034562080.1

13. Pantothenate synthase (PANTS), EC 6.3.2.1
   Beta-Alanine + ATP + (R)-Pantoate -> AMP + H+ + (R)-Pantothenate + Diphosphate  (cytosol)

14. Pantothenate kinase (PNTK), EC 2.7.1.33
   ATP + (R)-Pantothenate -> D-4'-Phosphopantothenate + ADP + H+  (cytosol)
   Genes: WP_034562853.1

15. Biotin synthase (BTS3r), EC 2.8.1.6
   Dethiobiotin + 2 Sulfur <-> Biotin + Hydrogen sulfide  (cytosol)

16. 1-hydroxy-2-methyl-2-(E)-butenyl 4-diphosphate reductase (dmpp) (DMPPS), EC 1.17.1.2
   H+ + 1-hydroxy-2-methyl-2-(E)-butenyl 4-diphosphate + NADH -> Dimethylallyl diphosphate + H2O + NAD+  (cytosol)
   Genes: WP_034559636.1

17. Dimethylallyltranstransferase (DMATT), EC 2.5.1.1
   Dimethylallyl diphosphate + Isopentenyl diphosphate -> Geranyl diphosphate + Diphosphate  (cytosol)
   Genes: WP_034565372.1

18. Geranyltranstransferase (GRTT), EC 2.5.1.10
   Geranyl diphosphate + Isopentenyl diphosphate -> Farnesyl diphosphate + Diphosphate  (cytosol)
   Genes: WP_034565372.1

19. Octaprenyl pyrophosphate synthase (OCTDPS), EC 2.5.1.90
   Farnesyl diphosphate + 5 Isopentenyl diphosphate -> All-trans-Octaprenyl diphosphate + 5 Diphosphate  (cytosol)

20. 1,4-dihydroxy-2-naphthoate octaprenyltransferase (DHNAOT)
   1,4-Dihydroxy-2-naphthoate + All-trans-Octaprenyl diphosphate -> 2-Demethylmenaquinone 8 + CO2 + H+ + Diphosphate  (cytosol)
   Genes: WP_034563535.1

21. Isopentenyl-diphosphate D-isomerase (IPDDI), EC 5.3.3.2
   Isopentenyl diphosphate <-> Dimethylallyl diphosphate  (cytosol)
   Genes: WP_034562861.1

22. Glutathione oxidoreductase (GTHOr), EC 1.8.1.7
   Oxidized glutathione + H+ + NADPH <-> 2 Reduced glutathione + NADP+  (cytosol)
   Genes: WP_034563223.1 or WP_084679944.1

23. Formaldehyde glutathione ligase (spontaneous) (FALGTHLs), EC 4.4.1.22
   Formaldehyde + Reduced glutathione <-> Hydroxymethylglutathione  (cytosol)
   Genes: none (spontaneous)

24. Formaldehyde dehydrogenase (FALDH2), EC 1.1.1, 1.1.1.284
   Hydroxymethylglutathione + NAD+ <-> S-Formylglutathione + H+ + NADH  (cytosol)

25. S-Formylglutathione hydralase (SFGTHi), EC 3.1.2.12
   S-Formylglutathione + H2O -> Formate + Reduced glutathione + H+  (cytosol)
   Genes: WP_034561047.1

26. GTP cyclohydrolase I (GTPCI), EC 3.5.4.16
   GTP + H2O -> 2-Amino-4-hydroxy-6-(erythro-1,2,3-trihydroxypropyl)dihydropteridine triphosphate + Formate + H+  (cytosol)
   Genes: WP_034561740.1

27. Dihydroneopterin triphosphate pyrophosphatase (DNTPPA), EC 3.6.1.67
   2-Amino-4-hydroxy-6-(erythro-1,2,3-trihydroxypropyl)dihydropteridine triphosphate + H2O -> Dihydroneopterin monophosphate + H+ + Diphosphate  (cytosol)
   Genes: WP_034558144.1 or WP_034559630.1

28. Dihydroneopterin monophosphate dephosphorylase (DNMPPA), EC 3.6.1.-
   Dihydroneopterin monophosphate + H2O -> Dihydroneopterin + Phosphate  (cytosol)
   Genes: WP_034558144.1 or WP_034559630.1

29. Dihydroneopterin aldolase reversible (DHNPA2r), EC 4.1.2.25
   Dihydroneopterin <-> 6-hydroxymethyl dihydropterin + Glycolaldehyde  (cytosol)
   Genes: WP_034561744.1

30. 6-hydroxymethyl-dihydropterin pyrophosphokinase (HPPK2), EC 2.7.6.3
   6-hydroxymethyl dihydropterin + ATP -> 6-hydroxymethyl-dihydropterin pyrophosphate + AMP + H+  (cytosol)
   Genes: WP_034561742.1

31. GTP diphosphokinase (GTPDPK), EC 2.7.6.5
   ATP + GTP -> AMP + Guanosine 3'-diphosphate 5'-triphosphate + H+  (cytosol)
   Genes: WP_034558872.1 or WP_034559951.1

32. Guanosine 3'-diphosphate 5'-triphosphate 3'-diphosphatase (GDPTPDP), EC 3.1.7.2
   Guanosine 3'-diphosphate 5'-triphosphate + H2O -> GTP + Diphosphate  (cytosol)

33. Hydroxyethylthiazole kinase (HETZK), EC 2.7.1.50
   4-Methyl-5-(2-hydroxyethyl)-thiazole + ATP -> 4-Methyl-5-(2-phosphoethyl)-thiazole + ADP + H+  (cytosol)
   Genes: WP_034563848.1

34. Thiamine-phosphate diphosphorylase (TMPPP), EC 2.5.1.3
   2-Methyl-4-amino-5-hydroxymethylpyrimidine diphosphate + 4-Methyl-5-(2-phosphoethyl)-thiazole + H+ -> Diphosphate + Thiamin monophosphate  (cytosol)
   Genes: WP_034563850.1 or WP_034565305.1

35. Thiamine-phosphate kinase (TMPK), EC 2.7.4.16
   ATP + Thiamin monophosphate -> ADP + Thiamine diphosphate  (cytosol)

36. Acidphosphatase (THMDP), EC 3.1.3.2
   2 H2O + Thiamine diphosphate -> H+ + 2 Phosphate + Thiamin  (cytosol)

37. Hydroxymethylpyrimidine kinase (ATP) (HMPK1), EC 2.7.1.49
   4-Amino-5-hydroxymethyl-2-methylpyrimidine + ATP -> 4-Amino-2-methyl-5-phosphomethylpyrimidine + ADP + H+  (cytosol)
   Genes: WP_034563040.1 or WP_034563850.1

38. Phosphomethylpyrimidine kinase (PMPK), EC 2.7.4.7
   4-Amino-2-methyl-5-phosphomethylpyrimidine + ATP -> 2-Methyl-4-amino-5-hydroxymethylpyrimidine diphosphate + ADP  (cytosol)
   Genes: WP_034563040.1 or WP_034563850.1

39. 2-Methyl-4-amino-5-hydroxymethylpyrimidine diphosphatase (2MAHMP)
   2-Methyl-4-amino-5-hydroxymethylpyrimidine diphosphate + H2O -> 4-Amino-2-methyl-5-phosphomethylpyrimidine + H+ + Phosphate  (cytosol)
   Genes: WP_034559387.1

40. Isochorismate synthase (ICHORS), EC 5.4.4.2
   Chorismate <-> Isochorismate  (cytosol)
   Genes: WP_034560701.1

41. 1-hydroxy-2-methyl-2-(E)-butenyl 4-diphosphate reductase (ipdp) (IPDPS), EC 1.17.1.2
   H+ + 1-hydroxy-2-methyl-2-(E)-butenyl 4-diphosphate + NADH -> H2O + Isopentenyl diphosphate + NAD+  (cytosol)
   Genes: WP_034559636.1

42. Lipoyl(octanoyl) transferase (LIPOCT)
   H+ + Octanoyl-ACP (n-C8:0ACP) -> Acyl carrier protein + Octanoate (protein bound)  (cytosol)

43. Lipoate synthase (LIPOS)
   [4Fe-4S] iron-sulfur cluster + 2 S-Adenosyl-L-methionine + H+ + NAD+ + Octanoate (protein bound) -> [2Fe-2S] iron-sulfur cluster + 2 5'-Deoxyadenosine + 2 Fe2+ + Lipoate (protein bound) + 2 L-Methionine + NADH  (cytosol)

44. Biotin synthase (BTS5)
   [2Fe-2S] iron-sulfur cluster + S-Adenosyl-L-methionine + Dethiobiotin -> [2Fe-1S] desulfurated iron-sulfur cluster + Biotin + 5'-Deoxyadenosine + H+ + L-Methionine  (cytosol)

45. ISC [2Fe-2S] regeneration (I2FE2SR)
   [2Fe-1S] desulfurated iron-sulfur cluster + IscS with bound sulfur + IscU scaffold protein -> 4 H+ + IscS sulfur acceptor protein + IscU with bound [2Fe-2S] cluster  (cytosol)
   Genes: WP_034558633.1 and WP_034563700.1

46. ISC Cysteine desulfuration (ICYSDS)
   L-Cysteine + IscS sulfur acceptor protein -> L-Alanine + IscS with bound sulfur  (cytosol)
   Genes: WP_034558538.1 or WP_034558633.1

47. Alanine transaminase (ALATA_L2)
   L-Alanine + Pyridoxal 5'-phosphate -> Pyridoxamine 5'-phosphate + Pyruvate  (cytosol)
   Genes: WP_034560345.1

48. Hypothetical enyme (HYPOE), EC 3.1.3.74
   H2O + Pyridoxamine 5'-phosphate -> Phosphate + Pyridoxamine  (cytosol)
   Genes: WP_034560053.1

49. Pyridoxamine 5'-phosphate oxidase (PYAM5PO), EC 1.4.3.5
   H2O + O2 + Pyridoxamine 5'-phosphate -> Hydrogen peroxide + Ammonium + Pyridoxal 5'-phosphate  (cytosol)

50. D-alanine transaminase (ALATA_D2)
   D-Alanine + Pyridoxal 5'-phosphate -> Pyridoxamine 5'-phosphate + Pyruvate  (cytosol)
   Genes: WP_034560345.1

51. ISC [2Fe-2S] Synthesis II (I2FE2SS2)
   FADH2 + 2 Fe2+ + 2 IscS with bound sulfur + IscU with bound [2Fe-2S] cluster -> FAD + 6 H+ + 2 IscS sulfur acceptor protein + IscU with two bound [2Fe-2S] clusters  (cytosol)

52. ISC [4Fe-4S] Reduction (I4FE4SR)
   FADH2 + 2 H+ + IscU with two bound [2Fe-2S] clusters -> FAD + IscU with bound [4Fe-4S] cluster  (cytosol)
   Genes: WP_034563700.1

53. ISC [4Fe-4S] Transfer (I4FE4ST)
   4 H+ + IscU with bound [4Fe-4S] cluster -> [4Fe-4S] iron-sulfur cluster + IscU scaffold protein  (cytosol)

54. 5'-deoxyadenosine nuclosidase (5DOAN)
   5'-Deoxyadenosine + H2O -> 5'-deoxyribose + Adenine  (cytosol)
   Genes: WP_034558676.1

55. Ferrochelatase (FCLT), EC 4.99.1.1
   Fe2+ + Protoporphyrin -> 2 H+ + Protoheme  (cytosol)

56. Sirohydrochlorin ferrochelatase (SHCHF), EC 4.99.1.4
   Fe2+ + Sirohydrochlorin -> 3 H+ + Siroheme  (cytosol)
   Genes: WP_034564901.1 or WP_084679786.1

57. 3-methyl-2-oxobutanoate hydroxymethyltransferase (MOHMT), EC 2.1.2.11
   3-Methyl-2-oxobutanoate + H2O + 5,10-Methylenetetrahydrofolate -> 2-Dehydropantoate + 5,6,7,8-Tetrahydrofolate  (cytosol)

58. 2-dehydropantoate 2-reductase (DPR), EC 1.1.1.169
   2-Dehydropantoate + H+ + NADPH -> NADP+ + (R)-Pantoate  (cytosol)
   Genes: WP_034561112.1

59. NAD diphosphatase (NADDP), EC 3.6.1.9
   H2O + NAD+ -> AMP + 2 H+ + NMN  (cytosol)
   Genes: WP_034560170.1

60. Nicotinamide-nucleotide adenylyltransferase (NMNAT), EC 2.7.7.18
   ATP + H+ + NMN -> NAD+ + Diphosphate  (cytosol)
   Genes: WP_034560431.1 or WP_084679680.1

61. NAD kinase (NADK), EC 2.7.1.23
   ATP + NAD+ -> ADP + H+ + NADP+  (cytosol)
   Genes: WP_034558870.1

62. NADP phosphatase (NADPPPS), EC 3.1.3.-
   H2O + NADP+ -> NAD+ + Phosphate  (cytosol)

63. NAD synthase (nh3) (NADS1), EC 6.3.1.5
   ATP + Deamino-NAD+ + Ammonium -> AMP + H+ + NAD+ + Diphosphate  (cytosol)
   Genes: WP_034563330.1

64. Nicotinamidase (NNAM), EC 3.5.1.19
   H2O + Nicotinamide -> Nicotinate + Ammonium  (cytosol)
   Genes: WP_034558673.1 or WP_034561513.1 or WP_034563295.1

65. Octanoate non-lipoylated apo domain ligase (OCTNLL)
   ATP + H+ + Octanoate (n-C8:0) -> AMP + Octanoate (protein bound) + Diphosphate  (cytosol)
   Genes: WP_034558918.1

66. Phosphopantothenoylcysteine decarboxylase (PPCDC), EC 4.1.1.36
   N-((R)-4-Phosphopantothenoyl)-L-cysteine + H+ -> CO2 + Pantetheine 4'-phosphate  (cytosol)
   Genes: WP_034559467.1

67. Pantetheine-phosphate adenylyltransferase (PTPATi), EC 2.7.7.3
   ATP + H+ + Pantetheine 4'-phosphate -> Dephospho-CoA + Diphosphate  (cytosol)
   Genes: WP_034560002.1

68. Dephospho-CoA kinase (DPCOAK), EC 2.7.1.24
   ATP + Dephospho-CoA -> ADP + CoA + H+  (cytosol)
   Genes: WP_034558962.1

69. Pyridoxal kinase (PYDXK), EC 2.7.1.35
   ATP + Pyridoxal -> ADP + H+ + Pyridoxal 5'-phosphate  (cytosol)

70. Riboflavin kinase (RBFK), EC 2.7.1.26
   ATP + Riboflavin -> ADP + FMN + H+  (cytosol)
   Genes: WP_034564686.1

71. FMN adenylyltransferase (FMNAT), EC 2.7.7.2
   ATP + FMN + H+ -> FAD + Diphosphate  (cytosol)
   Genes: WP_034564686.1

72. FMN reductase (FMNRx), EC 1.5.1.42
   FMN + H+ + NADH -> Reduced FMN + NAD+  (cytosol)
   Genes: WP_034559822.1 or WP_034563796.1

73. FMN reductase (FMNRx2), EC 1.5.1.39
   FMN + H+ + NADPH -> Reduced FMN + NADP+  (cytosol)
   Genes: WP_034559822.1

74. Ribosylnicotinamide kinase (RNMK), EC 2.7.1.22
   ATP + N Ribosylnicotinamide C11H15N2O5 -> ADP + H+ + NMN  (cytosol)
   Genes: WP_034560431.1 or WP_034561121.1

75. O-succinylbenzoate-CoA synthase (SUCBZS), EC 4.2.1.113
   2-Succinyl-6-hydroxy-2,4-cyclohexadiene-1-carboxylate -> H2O + O-Succinylbenzoate  (cytosol)
   Genes: WP_034560696.1

76. O-succinylbenzoate-CoA ligase (SUCBZL), EC 6.2.1.26
   ATP + CoA + O-Succinylbenzoate -> AMP + Diphosphate + O-Succinylbenzoyl-CoA  (cytosol)
   Genes: WP_034561172.1

77. Naphthoate synthase (NPHS), EC 4.1.3.36
   O-Succinylbenzoyl-CoA -> CoA + 1,4-Dihydroxy-2-naphthoate  (cytosol)
   Genes: WP_034561174.1

78. 4-Hydroxy-L-threonine kinase (4HTHRK), EC 2.7.1
   4-Hydroxy-L-threonine + ATP -> ADP + H+ + O-Phospho-4-hydroxy-L-threonine  (cytosol)

79. 4-Hydroxy-L-threonine synthase (4HTHRS), EC 4.2.3.1
   H2O + O-Phospho-4-hydroxy-L-threonine -> 4-Hydroxy-L-threonine + Phosphate  (cytosol)
   Genes: WP_034562009.1

80. Coproporphyrinogen oxidase (O2 required) (CPPPGO), EC 1.3.3.3
   Coproporphyrinogen III + 2 H+ + O2 -> 2 CO2 + 2 H2O + Protoporphyrinogen IX  (cytosol)
   Genes: WP_034564688.1

81. Protoporphyrinogen oxidase (aerobic) (PPPGO), EC 1.3.3.4
   1.5 O2 + Protoporphyrinogen IX -> 3 H2O + Protoporphyrin  (cytosol)
   Genes: WP_034558923.1 or WP_034560348.1

82. Glutamate-1-semialdehyde aminotransferase (G1SAT), EC 5.4.3.8
   L-Glutamate 1-semialdehyde <-> 5-Amino-4-oxopentanoate  (cytosol)
   Genes: WP_034560108.1 or WP_034564521.1

83. Porphobilinogen synthase (PPBNGS), EC 4.2.1.24
   2 5-Amino-4-oxopentanoate -> H+ + 2 H2O + Porphobilinogen  (cytosol)

84. Hydroxymethylbilane synthase (HMBS), EC 4.3.1.8
   H2O + 4 Porphobilinogen -> Hydroxymethylbilane + 4 Ammonium  (cytosol)
   Genes: WP_051933837.1

85. Uroporphyrinogen-III synthase (UPP3S), EC 4.2.1.75
   Hydroxymethylbilane -> H2O + Uroporphyrinogen III  (cytosol)
   Genes: WP_084679783.1

86. Uroporphyrinogen methyltransferase (UPP3MT), EC 2.1.1.107
   2 S-Adenosyl-L-methionine + Uroporphyrinogen III -> 2 S-Adenosyl-L-homocysteine + Dihydrosirohydrochlorin + H+  (cytosol)
   Genes: WP_034564901.1

87. Sirohydrochlorin dehydrogenase (NAD) (SHCHD2), EC 1.3.1.76
   Dihydrosirohydrochlorin + NAD+ -> H+ + NADH + Sirohydrochlorin  (cytosol)
   Genes: WP_034564901.1 or WP_084679786.1

88. SHCHD3
   Dihydrosirohydrochlorin + NAD+ -> H+ + NADH + Sirohydrochlorin 2  (cytosol)
   Genes: WP_034564901.1

89. Uroporphyrinogen decarboxylase (uroporphyrinogen III) (UPPDC1), EC 4.1.1.37
   4 H+ + Uroporphyrinogen III -> 4 CO2 + Coproporphyrinogen III  (cytosol)

90. Glutamyl-tRNA reductase (GLUTRR), EC 1.2.1.70
   L-Glutamyl-tRNA(Glu) + H+ + NADPH -> L-Glutamate 1-semialdehyde + NADP+ + TRNA (Glu)  (cytosol)
   Genes: WP_034564518.1

91. Glutamyl-tRNA synthetase (GLUTRS), EC 6.1.1.24
   ATP + L-Glutamate + TRNA (Glu) -> AMP + L-Glutamyl-tRNA(Glu) + Diphosphate  (cytosol)
   Genes: WP_034562331.1

92. Pyridoxine 5-phosphate phosphatase (PDXPP), EC 3.1.3.74
   H2O + Pyridoxine 5'-phosphate -> Phosphate + Pyridoxine  (cytosol)
   Genes: WP_034560053.1 or WP_034563042.1

93. Pyridoxine kinase (PYDXNK), EC 2.7.1.35
   ATP + Pyridoxine -> ADP + H+ + Pyridoxine 5'-phosphate  (cytosol)